A KEGG organism pathway
Organism: Methanobacterium alkalithermotolerans (Prokaryotes > Archaea > Methanobacteriota > Methanobacterium)
Projected from a reference pathway through KEGG orthologs, so not all of it need apply to this organism.

Reactions
  L-Aspartate => 4-Phospho-L-aspartate. ATP + L-Aspartate <=> ADP + 4-Phospho-L-aspartate (R00480, EC 2.7.2.4). Catalysed by aspartate kinase: HYG87_03335.
  Pyruvate + L-Aspartate 4-semialdehyde => (2S,4S)-4-Hydroxy-2,3,4,5-tetrahydrodipicolinate. L-Aspartate 4-semialdehyde + Pyruvate <=> (2S,4S)-4-Hydroxy-2,3,4,5-tetrahydrodipicolinate + H2O (R10147, EC 4.3.3.7). Catalysed by 4-hydroxy-tetrahydrodipicolinate synthase: HYG87_03330.
  (2S,4S)-4-Hydroxy-2,3,4,5-tetrahydrodipicolinate => 2,3,4,5-Tetrahydrodipicolinate. 2,3,4,5-Tetrahydrodipicolinate + NAD+ + H2O <=> (2S,4S)-4-Hydroxy-2,3,4,5-tetrahydrodipicolinate + NADH + H+ (R04198, EC 1.17.1.8). Catalysed by 4-hydroxy-tetrahydrodipicolinate reductase: dapB (HYG87_03325).
  (2S,4S)-4-Hydroxy-2,3,4,5-tetrahydrodipicolinate => 2,3,4,5-Tetrahydrodipicolinate. 2,3,4,5-Tetrahydrodipicolinate + NADP+ + H2O <=> (2S,4S)-4-Hydroxy-2,3,4,5-tetrahydrodipicolinate + NADPH + H+ (R04199, EC 1.17.1.8). Catalysed by 4-hydroxy-tetrahydrodipicolinate reductase: dapB.

Other genes on the map
  asd (HYG87_03320): aspartate-semialdehyde dehydrogenase [K00133; EC 1.2.1.11]

This pathway is Monobactam biosynthesis - Methanobacterium alkalithermotolerans.
KEGG pathway meme00261
Class: Metabolism > Biosynthesis of other secondary metabolites
